# Carbapenem biosynthesis - Enterobacter intestinihominis
KEGG pathway eit00332
Organism: Enterobacter intestinihominis (Prokaryotes > Bacteria > Enterobacteria > Enterobacter)
Derived from the reference map by orthology, which does not show that the pathway is active here.
Only part of this genome's gene assignments is listed here.
Class: Metabolism > Biosynthesis of other secondary metabolites

Reactions:
  L-Glutamate => L-Glutamyl 5-phosphate. ATP + L-Glutamate <=> ADP + L-Glutamyl 5-phosphate (R00239, EC 2.7.2.11). Catalysed by glutamate 5-kinase: proB (ACN6BD_04375).
  L-Glutamyl 5-phosphate => L-Glutamate 5-semialdehyde. L-Glutamate 5-semialdehyde + Orthophosphate + NADP+ <=> L-Glutamyl 5-phosphate + NADPH + H+ (R03313, EC 1.2.1.41). Catalysed by glutamate-5-semialdehyde dehydrogenase: proA (ACN6BD_04380).
